CTP biosynthesis via salvage pathway in Spermophilus dauricus

Class: Pyrimidine metabolism. Proteins placed by automatic annotation (unreviewed entries).

Sub-pathway: CTP from cytidine
Step 1 of 3: uridine/cytidine kinase (EC 2.7.1.48). Genes: ENSSDAG00000004733.1 (A0A8C9P3S7), ENSSDAG00000015998.1 (A0A8C9Q186)
  uridine + ATP = UMP + ADP + H(+) [RHEA:16825]
  cytidine + ATP = CMP + ADP + H(+) [RHEA:24674]
